MapMan bin: Protein biosynthesis > organelle machinery > translation initiation > initiation factor (IF-1)
Species: Aegilops tauschii
Database: MapMan bin assignment (PLAZA 5.0)
Identifier: 17.7.3.2
Parent bin: Protein biosynthesis > organelle machinery > translation initiation

Genes assigned to this bin (3):
- AET0Gv20042000
- AET0Gv20047100
- AET2Gv20462700
